A KEGG organism pathway
Organism: Kwoniella mangroviensis (Eukaryotes > Fungi > Basidiomycetes > Tremellomycetes)
Genes are placed on KEGG's reference pathway by orthology. The organism may not use every step.

Reaction sequence 1 (genes listed for only part of it)
Step 1: (6Z,9Z,12Z,15Z,18Z,21Z)-Tetracosahexaenoyl-CoA => (2E,6Z,9Z,12Z,15Z,18Z,21Z)-Tetracosaheptaenoyl-CoA. (6Z,9Z,12Z,15Z,18Z,21Z)-Tetracosahexaenoyl-CoA + Oxygen <=> (2E,6Z,9Z,12Z,15Z,18Z,21Z)-Tetracosaheptaenoyl-CoA + Hydrogen peroxide (R07934, EC 1.3.3.6). Catalysed by acyl-CoA oxidase: I203_105076 (30168304).
Step 2: (2E,6Z,9Z,12Z,15Z,18Z,21Z)-Tetracosaheptaenoyl-CoA => (3R,6Z,9Z,12Z,15Z,18Z,21Z)-3-Hydroxytetracosahexaenoyl-CoA. Reaction R07935. No gene is listed for this step.
Step 3: (3R,6Z,9Z,12Z,15Z,18Z,21Z)-3-Hydroxytetracosahexaenoyl-CoA => (6Z,9Z,12Z,15Z,18Z,21Z)-3-Oxotetracosahexaenoyl-CoA. Reaction R07936. No gene is listed for this step.
Step 4: (6Z,9Z,12Z,15Z,18Z,21Z)-3-Oxotetracosahexaenoyl-CoA => (4Z,7Z,10Z,13Z,16Z,19Z)-Docosahexaenoyl-CoA. (4Z,7Z,10Z,13Z,16Z,19Z)-Docosahexaenoyl-CoA + Acetyl-CoA <=> CoA + (6Z,9Z,12Z,15Z,18Z,21Z)-3-Oxotetracosahexaenoyl-CoA (R07937, EC 2.3.1.16). Catalysed by acetyl-CoA acyltransferase 1: I203_105544 (30161167).
Step 5: New starting compound: (6Z,9Z,12Z,15Z,18Z)-Tetracosapentaenoyl-CoA => (2E,6Z,9Z,12Z,15Z,18Z)-Tetracosahexaenoyl-CoA. (6Z,9Z,12Z,15Z,18Z)-Tetracosapentaenoyl-CoA + Oxygen <=> (2E,6Z,9Z,12Z,15Z,18Z)-Tetracosahexaenoyl-CoA + Hydrogen peroxide (R07950, EC 1.3.3.6). Catalysed by acyl-CoA oxidase: I203_105076.
Step 6: (2E,6Z,9Z,12Z,15Z,18Z)-Tetracosahexaenoyl-CoA => (3R,6Z,9Z,12Z,15Z,18Z)-3-Hydroxytetracosapentaenoyl-CoA. Reaction R07951. No gene is listed for this step.
Step 7: (3R,6Z,9Z,12Z,15Z,18Z)-3-Hydroxytetracosapentaenoyl-CoA => (6Z,9Z,12Z,15Z,18Z)-3-Oxotetracosapentaenoyl-CoA. Reaction R07952. No gene is listed for this step.
Step 8: (6Z,9Z,12Z,15Z,18Z)-3-Oxotetracosapentaenoyl-CoA => (4Z,7Z,10Z,13Z,16Z)-Docosapentaenoyl-CoA. (4Z,7Z,10Z,13Z,16Z)-Docosapentaenoyl-CoA + Acetyl-CoA <=> CoA + (6Z,9Z,12Z,15Z,18Z)-3-Oxotetracosapentaenoyl-CoA (R07953, EC 2.3.1.16). Catalysed by acetyl-CoA acyltransferase 1: I203_105544.

Further reactions
- 3-Oxostearoyl-CoA + NADPH + H+ => NADP+ + 3-Hydroxyoctadecanoyl-CoA. 3-Oxostearoyl-CoA + NADPH + H+ <=> 3-Hydroxyoctadecanoyl-CoA + NADP+ (R07759, EC 1.1.1.330). Catalysed by 17beta-estradiol 17-dehydrogenase / very-long-chain 3-oxoacyl-CoA reductase: I203_103878 (30163841).
- 3-Hydroxyoctadecanoyl-CoA => (2E)-Octadecenoyl-CoA. 3-Hydroxyoctadecanoyl-CoA <=> (2E)-Octadecenoyl-CoA + H2O (R07760, EC 4.2.1.134). Catalysed by very-long-chain (3R)-3-hydroxyacyl-CoA dehydratase: I203_102993 (30163784).
- NADPH + H+ + (2E)-Octadecenoyl-CoA => Stearoyl-CoA. (2E)-Octadecenoyl-CoA + NADPH + H+ <=> Stearoyl-CoA + NADP+ (R07761, EC 1.3.1.93). Catalysed by very-long-chain enoyl-CoA reductase: I203_102519 (30166448).
- Stearoyl-CoA => Oleoyl-CoA. Stearoyl-CoA + 2 Ferrocytochrome b5 + Oxygen + 2 H+ <=> Oleoyl-CoA + 2 Ferricytochrome b5 + 2 H2O (R02222, EC 1.14.19.1). Catalysed by stearoyl-CoA desaturase (Delta-9 desaturase): I203_107176 (30161736), I203_100433 (30165510).
- Links Oleoyl-CoA and Linoleoyl-CoA. Oleoyl-CoA + 2 Ferrocytochrome b5 + Oxygen + 2 H+ <=> Linoleoyl-CoA + 2 Ferricytochrome b5 + 2 H2O (R11043, EC 1.14.19.6). Catalysed by omega-6 fatty acid desaturase / acyl-lipid omega-6 desaturase (Delta-12 desaturase): I203_102154 (30163164).
- Palmitoyl-CoA => Palmitoleoyl-CoA. Palmitoyl-CoA + 2 Ferrocytochrome b5 + Oxygen + 2 H+ <=> Palmitoleoyl-CoA + 2 Ferricytochrome b5 + 2 H2O (R12173, EC 1.14.19.1). Catalysed by stearoyl-CoA desaturase (Delta-9 desaturase): I203_107176, I203_100433.

Name of this pathway: Biosynthesis of unsaturated fatty acids - Kwoniella mangroviensis
KEGG pathway kmg01040
Class: Metabolism > Lipid metabolism
